fatty acid biosynthesis initiation (type I) in Hypericibacter adhaerens
Subsystem of Hypericibacter-adhaerens (paromita98/RECONSTRUCTION-OF-GENOME-SCALE-METABOLIC-MODEL), a genome-scale metabolic model of Hypericibacter adhaerens. It holds 35 reactions and 20 genes.

1. Acetyl-CoA:carbon-dioxide ligase (ADP-forming), EC 6.4.1.2
   ATP + H2CO3 + Acetyl-CoA → Phosphate + H+ + ADP + Malonyl-CoA  (cytosol)
   Genes: (NZ_CP042582_1_2110113_2111642 or NZ_CP042582_1_2123568_2125187 or NZ_CP042582_1_4733786_4732839) and NZ_CP042582_1_224956_224081
   KEGG R00742; MetaNetX MNXR95219

2. Malonyl-CoA:[acyl-carrier-protein] S-malonyltransferase, EC 2.3.1.86
   Malonyl-CoA + ACP → CoA + Malonyl-acyl-carrierprotein-  (cytosol)
   Genes: NZ_CP042582_1_1697096_1695576 or NZ_CP042582_1_1995473_1993839 or NZ_CP042582_1_2421667_2423262 or NZ_CP042582_1_289610_288066 or NZ_CP042582_1_3287269_3285674 or NZ_CP042582_1_4995552_4996958 or NZ_CP042582_1_5306979_5308640 or NZ_CP042582_1_5761636_5760167
   KEGG R01626; MetaNetX MNXR101421

3. Octanoyl-[acyl-carrier protein]:malonyl-[acyl-carrier-protein] C-acyltransferase (decarboxylating), EC 2.3.1.179, 2.3.1.41
   H+ + Octanoyl-ACP + Malonyl-acyl-carrierprotein- → CO2 + 3-oxodecanoyl-acp + ACP  (cytosol)
   Genes: NZ_CP042582_1_1431683_1432903 or NZ_CP042582_1_1697096_1695576 or NZ_CP042582_1_1912741_1911539 or NZ_CP042582_1_1995473_1993839 or NZ_CP042582_1_2421667_2423262 or NZ_CP042582_1_289610_288066 or NZ_CP042582_1_3019365_3018400 or NZ_CP042582_1_3287269_3285674 or NZ_CP042582_1_3325721_3324504 or NZ_CP042582_1_3498466_3497210 or NZ_CP042582_1_4995552_4996958 or NZ_CP042582_1_5306979_5308640 or NZ_CP042582_1_5761636_5760167
   KEGG R04960; MetaNetX MNXR109251

4. (3R)-3-Hydroxydecanoyl-[acyl-carrier-protein]:NADP+ oxidoreductase, EC 2.3.1.86
   H+ + NADPH + 3-oxodecanoyl-acp → NADP + (R)-3-Hydroxydecanoyl-[acyl-carrier protein]  (cytosol)
   Genes: NZ_CP042582_1_1697096_1695576 or NZ_CP042582_1_1995473_1993839 or NZ_CP042582_1_2421667_2423262 or NZ_CP042582_1_289610_288066 or NZ_CP042582_1_3287269_3285674 or NZ_CP042582_1_3499693_3498959 or NZ_CP042582_1_4995552_4996958 or NZ_CP042582_1_5306979_5308640 or NZ_CP042582_1_5761636_5760167
   KEGG R04534; MetaNetX MNXR94941

5. (3R)-3-Hydroxybutanoyl-[acyl-carrier-protein] hydro-lyase, EC 2.3.1.86
   (R)-3-Hydroxydecanoyl-[acyl-carrier protein] ⇌ H2O + (2E)-Decenoyl-[acp]  (cytosol)
   Genes: NZ_CP042582_1_1697096_1695576 or NZ_CP042582_1_1995473_1993839 or NZ_CP042582_1_2421667_2423262 or NZ_CP042582_1_289610_288066 or NZ_CP042582_1_3287269_3285674 or NZ_CP042582_1_4995552_4996958 or NZ_CP042582_1_5306979_5308640 or NZ_CP042582_1_5761636_5760167
   KEGG R04535; MetaNetX MNXR94876

6. Decanoyl-[acyl-carrier protein]:malonyl-CoA C-acyltransferase(decarboxylating, oxoacyl- and enoyl-reducing), EC 2.3.1.86
   H+ + NADH + (2E)-Decenoyl-[acp] → NAD + Decanoyl-ACP  (cytosol)
   Genes: NZ_CP042582_1_1697096_1695576 or NZ_CP042582_1_1995473_1993839 or NZ_CP042582_1_2421667_2423262 or NZ_CP042582_1_289610_288066 or NZ_CP042582_1_3287269_3285674 or NZ_CP042582_1_4193535_4194311 or NZ_CP042582_1_4995552_4996958 or NZ_CP042582_1_5306979_5308640 or NZ_CP042582_1_5761636_5760167 or NZ_CP042582_1_972884_972138
   KEGG R04961; MetaNetX MNXR109252

7. Decanoyl-[acyl-carrier protein]:malonyl-[acyl-carrier-protein] C-acyltransferase (decarboxylating), EC 2.3.1.179, 2.3.1.41
   H+ + Decanoyl-ACP + Malonyl-acyl-carrierprotein- → CO2 + 3-oxododecanoyl-acp + ACP  (cytosol)
   Genes: NZ_CP042582_1_1431683_1432903 or NZ_CP042582_1_1697096_1695576 or NZ_CP042582_1_1912741_1911539 or NZ_CP042582_1_1995473_1993839 or NZ_CP042582_1_2421667_2423262 or NZ_CP042582_1_289610_288066 or NZ_CP042582_1_3019365_3018400 or NZ_CP042582_1_3287269_3285674 or NZ_CP042582_1_3325721_3324504 or NZ_CP042582_1_3498466_3497210 or NZ_CP042582_1_4995552_4996958 or NZ_CP042582_1_5306979_5308640 or NZ_CP042582_1_5761636_5760167
   KEGG R04963; MetaNetX MNXR109254

8. (3R)-3-Hydroxydodecanoyl-[acyl-carrier-protein]:NADP+ oxidoreductase, EC 2.3.1.86
   NADP + D-3-Hydroxydodecanoyl-[acp] ⇌ H+ + NADPH + 3-oxododecanoyl-acp  (cytosol)
   Genes: NZ_CP042582_1_1697096_1695576 or NZ_CP042582_1_1995473_1993839 or NZ_CP042582_1_2421667_2423262 or NZ_CP042582_1_289610_288066 or NZ_CP042582_1_3287269_3285674 or NZ_CP042582_1_3499693_3498959 or NZ_CP042582_1_4995552_4996958 or NZ_CP042582_1_5306979_5308640 or NZ_CP042582_1_5761636_5760167
   KEGG R04964; MetaNetX MNXR94942

9. acetyl-CoA:[acyl-carrier-protein] S-acetyltransferase, EC 2.3.1.86
   Acetyl-CoA + ACP ⇌ CoA + Acetyl-ACP  (cytosol)
   Genes: NZ_CP042582_1_1697096_1695576 or NZ_CP042582_1_1995473_1993839 or NZ_CP042582_1_2421667_2423262 or NZ_CP042582_1_289610_288066 or NZ_CP042582_1_3019365_3018400 or NZ_CP042582_1_3287269_3285674 or NZ_CP042582_1_4995552_4996958 or NZ_CP042582_1_5306979_5308640 or NZ_CP042582_1_5761636_5760167
   KEGG R01624; MetaNetX MNXR95376

10. Acyl-[acyl-carrier-protein]:malonyl-[acyl-carrier-protein] C-acyltransferase (decarboxylating), EC 2.3.1.179, 2.3.1.41
   H+ + Malonyl-acyl-carrierprotein- + Acetyl-ACP → CO2 + Acetoacetyl-ACP + ACP  (cytosol)
   Genes: NZ_CP042582_1_1431683_1432903 or NZ_CP042582_1_1697096_1695576 or NZ_CP042582_1_1912741_1911539 or NZ_CP042582_1_1995473_1993839 or NZ_CP042582_1_2421667_2423262 or NZ_CP042582_1_289610_288066 or NZ_CP042582_1_3019365_3018400 or NZ_CP042582_1_3287269_3285674 or NZ_CP042582_1_3325721_3324504 or NZ_CP042582_1_3498466_3497210 or NZ_CP042582_1_4995552_4996958 or NZ_CP042582_1_5306979_5308640 or NZ_CP042582_1_5761636_5760167
   KEGG R04355; MetaNetX MNXR100912

11. (3R)-3-Hydroxybutanoyl-[acyl-carrier protein]:NADP+ oxidoreductase, EC 2.3.1.86
   NADP + (R)-3-Hydroxybutanoyl-[acyl-carrier protein] ⇌ H+ + NADPH + Acetoacetyl-ACP  (cytosol)
   Genes: NZ_CP042582_1_1697096_1695576 or NZ_CP042582_1_1995473_1993839 or NZ_CP042582_1_2421667_2423262 or NZ_CP042582_1_289610_288066 or NZ_CP042582_1_3287269_3285674 or NZ_CP042582_1_3499693_3498959 or NZ_CP042582_1_4995552_4996958 or NZ_CP042582_1_5306979_5308640 or NZ_CP042582_1_5761636_5760167
   KEGG R04533; MetaNetX MNXR94951

12. Decanoyl-[acyl-carrier protein]:malonyl-CoA C-acyltransferase(decarboxylating, oxoacyl- and enoyl-reducing and thioester-hydrolysing), EC 2.3.1.86, 2.3.1.85
   H+ + NADPH + (2E)-Decenoyl-[acp] → NADP + Decanoyl-ACP  (cytosol)
   Genes: NZ_CP042582_1_1697096_1695576 or NZ_CP042582_1_1995473_1993839 or NZ_CP042582_1_2421667_2423262 or NZ_CP042582_1_289610_288066 or NZ_CP042582_1_3287269_3285674 or NZ_CP042582_1_4193535_4194311 or NZ_CP042582_1_4995552_4996958 or NZ_CP042582_1_5306979_5308640 or NZ_CP042582_1_5761636_5760167
   KEGG R04962; MetaNetX MNXR109253

13. Tetradecanoyl-[acyl-carrier protein]:malonyl-[acyl-carrier-protein] C-acyltransferase (decarboxylating), EC 2.3.1.179, 2.3.1.41
   H+ + Myristoyl-ACP + Malonyl-acyl-carrierprotein- → CO2 + 3-oxohexadecanoyl-acp + ACP  (cytosol)
   Genes: NZ_CP042582_1_1431683_1432903 or NZ_CP042582_1_1697096_1695576 or NZ_CP042582_1_1912741_1911539 or NZ_CP042582_1_1995473_1993839 or NZ_CP042582_1_2421667_2423262 or NZ_CP042582_1_289610_288066 or NZ_CP042582_1_3019365_3018400 or NZ_CP042582_1_3287269_3285674 or NZ_CP042582_1_3325721_3324504 or NZ_CP042582_1_3498466_3497210 or NZ_CP042582_1_4995552_4996958 or NZ_CP042582_1_5306979_5308640 or NZ_CP042582_1_5761636_5760167
   KEGG R04968; MetaNetX MNXR109257

14. (3R)-3-Hydroxypalmitoyl-[acyl-carrier-protein]:NADP+ oxidoreductase, EC 2.3.1.86
   NADP + R-3-hydroxypalmitoyl-acyl-carrierprotein- ⇌ H+ + NADPH + 3-oxohexadecanoyl-acp  (cytosol)
   Genes: NZ_CP042582_1_1697096_1695576 or NZ_CP042582_1_1995473_1993839 or NZ_CP042582_1_2421667_2423262 or NZ_CP042582_1_289610_288066 or NZ_CP042582_1_3287269_3285674 or NZ_CP042582_1_3499693_3498959 or NZ_CP042582_1_4995552_4996958 or NZ_CP042582_1_5306979_5308640 or NZ_CP042582_1_5761636_5760167
   KEGG R04543; MetaNetX MNXR94946

15. dodecanoyl-[acyl-carrier-protein]:malonyl-[acyl-carrier-protein] C-acyltransferase (decarboxylating), EC 2.3.1.179, 2.3.1.41
   H+ + Dodecanoyl-ACP + Malonyl-acyl-carrierprotein- → CO2 + 3-oxotetradecanoyl-acp + ACP  (cytosol)
   Genes: NZ_CP042582_1_1431683_1432903 or NZ_CP042582_1_1697096_1695576 or NZ_CP042582_1_1912741_1911539 or NZ_CP042582_1_1995473_1993839 or NZ_CP042582_1_2421667_2423262 or NZ_CP042582_1_289610_288066 or NZ_CP042582_1_3019365_3018400 or NZ_CP042582_1_3287269_3285674 or NZ_CP042582_1_3325721_3324504 or NZ_CP042582_1_3498466_3497210 or NZ_CP042582_1_4995552_4996958 or NZ_CP042582_1_5306979_5308640 or NZ_CP042582_1_5761636_5760167
   KEGG R04726; MetaNetX MNXR109082

16. (3R)-3-Hydroxytetradecanoyl-[acyl-carrier-protein]:NADP+ oxidoreductase, EC 2.3.1.86
   NADP + HMA ⇌ H+ + NADPH + 3-oxotetradecanoyl-acp  (cytosol)
   Genes: NZ_CP042582_1_1697096_1695576 or NZ_CP042582_1_1995473_1993839 or NZ_CP042582_1_2421667_2423262 or NZ_CP042582_1_289610_288066 or NZ_CP042582_1_3287269_3285674 or NZ_CP042582_1_3499693_3498959 or NZ_CP042582_1_4995552_4996958 or NZ_CP042582_1_5306979_5308640 or NZ_CP042582_1_5761636_5760167
   KEGG R04566; MetaNetX MNXR94944

17. butyryl-[acyl-carrier protein]:malonyl-[acyl-carrier-protein] C-acyltransferase (decarboxylating), EC 2.3.1.179, 2.3.1.41
   H+ + Butyryl-ACP + Malonyl-acyl-carrierprotein- → CO2 + 3-Oxohexanoyl-[acp] + ACP  (cytosol)
   Genes: NZ_CP042582_1_1431683_1432903 or NZ_CP042582_1_1697096_1695576 or NZ_CP042582_1_1912741_1911539 or NZ_CP042582_1_1995473_1993839 or NZ_CP042582_1_2421667_2423262 or NZ_CP042582_1_289610_288066 or NZ_CP042582_1_3019365_3018400 or NZ_CP042582_1_3287269_3285674 or NZ_CP042582_1_3325721_3324504 or NZ_CP042582_1_3498466_3497210 or NZ_CP042582_1_4995552_4996958 or NZ_CP042582_1_5306979_5308640 or NZ_CP042582_1_5761636_5760167
   KEGG R04952; MetaNetX MNXR109245

18. (3R)-3-Hydroxyhexanoyl-[acyl-carrier-protein]:NADP+ oxidoreductase, EC 2.3.1.86
   NADP + D-3-Hydroxyhexanoyl-[acp] ⇌ H+ + NADPH + 3-Oxohexanoyl-[acp]  (cytosol)
   Genes: NZ_CP042582_1_1697096_1695576 or NZ_CP042582_1_1995473_1993839 or NZ_CP042582_1_2421667_2423262 or NZ_CP042582_1_289610_288066 or NZ_CP042582_1_3287269_3285674 or NZ_CP042582_1_3499693_3498959 or NZ_CP042582_1_4995552_4996958 or NZ_CP042582_1_5306979_5308640 or NZ_CP042582_1_5761636_5760167
   KEGG R04953; MetaNetX MNXR94952

19. hexanoyl-[acyl-carrier protein]:malonyl-[acyl-carrier-protein] C-acyltransferase (decarboxylating), EC 2.3.1.179, 2.3.1.41
   H+ + Hexanoyl-ACP + Malonyl-acyl-carrierprotein- → CO2 + 3-oxooctanoyl-acp + ACP  (cytosol)
   Genes: NZ_CP042582_1_1431683_1432903 or NZ_CP042582_1_1697096_1695576 or NZ_CP042582_1_1912741_1911539 or NZ_CP042582_1_1995473_1993839 or NZ_CP042582_1_2421667_2423262 or NZ_CP042582_1_289610_288066 or NZ_CP042582_1_3019365_3018400 or NZ_CP042582_1_3287269_3285674 or NZ_CP042582_1_3325721_3324504 or NZ_CP042582_1_3498466_3497210 or NZ_CP042582_1_4995552_4996958 or NZ_CP042582_1_5306979_5308640 or NZ_CP042582_1_5761636_5760167
   KEGG R04957; MetaNetX MNXR109248

20. (3R)-3-Hydroxyoctanoyl-[acyl-carrier-protein]:NADP+ oxidoreductase, EC 2.3.1.86
   NADP + (R)-3-Hydroxyoctanoyl-[acyl-carrier protein] ⇌ H+ + NADPH + 3-oxooctanoyl-acp  (cytosol)
   Genes: NZ_CP042582_1_1697096_1695576 or NZ_CP042582_1_1995473_1993839 or NZ_CP042582_1_2421667_2423262 or NZ_CP042582_1_289610_288066 or NZ_CP042582_1_3287269_3285674 or NZ_CP042582_1_3499693_3498959 or NZ_CP042582_1_4995552_4996958 or NZ_CP042582_1_5306979_5308640 or NZ_CP042582_1_5761636_5760167
   KEGG R04536; MetaNetX MNXR94953

21. Butyryl-[acyl-carrier protein]:malonyl-CoA C-acyltransferase(decarboxylating, oxoacyl- and enoyl-reducing), EC 2.3.1.86
   H+ + NADH + But-2-enoyl-[acyl-carrier protein] → NAD + Butyryl-ACP  (cytosol)
   Genes: NZ_CP042582_1_1697096_1695576 or NZ_CP042582_1_1995473_1993839 or NZ_CP042582_1_2421667_2423262 or NZ_CP042582_1_289610_288066 or NZ_CP042582_1_3287269_3285674 or NZ_CP042582_1_4193535_4194311 or NZ_CP042582_1_4995552_4996958 or NZ_CP042582_1_5306979_5308640 or NZ_CP042582_1_5761636_5760167 or NZ_CP042582_1_972884_972138
   KEGG R04429; MetaNetX MNXR108883

22. Dodecanoyl-[acyl-carrier protein]:malonyl-CoA C-acyltransferase(decarboxylating, oxoacyl- and enoyl-reducing), EC 2.3.1.86
   H+ + NADH + (2E)-Dodecenoyl-[acp] → NAD + Dodecanoyl-ACP  (cytosol)
   Genes: NZ_CP042582_1_1697096_1695576 or NZ_CP042582_1_1995473_1993839 or NZ_CP042582_1_2421667_2423262 or NZ_CP042582_1_289610_288066 or NZ_CP042582_1_3287269_3285674 or NZ_CP042582_1_4193535_4194311 or NZ_CP042582_1_4995552_4996958 or NZ_CP042582_1_5306979_5308640 or NZ_CP042582_1_5761636_5760167 or NZ_CP042582_1_972884_972138
   KEGG R04724; MetaNetX MNXR109080

23. (3R)-3-Hydroxybutanoyl-[acyl-carrier-protein] hydro-lyase, EC 2.3.1.86
   D-3-Hydroxyhexanoyl-[acp] ⇌ H2O + (2E)-Hexenoyl-[acp]  (cytosol)
   Genes: NZ_CP042582_1_1697096_1695576 or NZ_CP042582_1_1995473_1993839 or NZ_CP042582_1_2421667_2423262 or NZ_CP042582_1_289610_288066 or NZ_CP042582_1_3287269_3285674 or NZ_CP042582_1_4995552_4996958 or NZ_CP042582_1_5306979_5308640 or NZ_CP042582_1_5761636_5760167
   KEGG R04954; MetaNetX MNXR94887

24. Hexanoyl-[acyl-carrier protein]:malonyl-CoA C-acyltransferase(decarboxylating, oxoacyl- and enoyl-reducing), EC 2.3.1.86
   H+ + NADH + (2E)-Hexenoyl-[acp] → NAD + Hexanoyl-ACP  (cytosol)
   Genes: NZ_CP042582_1_1697096_1695576 or NZ_CP042582_1_1995473_1993839 or NZ_CP042582_1_2421667_2423262 or NZ_CP042582_1_289610_288066 or NZ_CP042582_1_3287269_3285674 or NZ_CP042582_1_4193535_4194311 or NZ_CP042582_1_4995552_4996958 or NZ_CP042582_1_5306979_5308640 or NZ_CP042582_1_5761636_5760167 or NZ_CP042582_1_972884_972138
   KEGG R04955; MetaNetX MNXR109246

25. Hexanoyl-[acyl-carrier protein]:oxoacyl- and enoyl-reducing and thioester-hydrolysing), EC 2.3.1.86, 2.3.1.85
   H+ + NADPH + (2E)-Hexenoyl-[acp] → NADP + Hexanoyl-ACP  (cytosol)
   Genes: NZ_CP042582_1_1697096_1695576 or NZ_CP042582_1_1995473_1993839 or NZ_CP042582_1_2421667_2423262 or NZ_CP042582_1_289610_288066 or NZ_CP042582_1_3287269_3285674 or NZ_CP042582_1_4193535_4194311 or NZ_CP042582_1_4995552_4996958 or NZ_CP042582_1_5306979_5308640 or NZ_CP042582_1_5761636_5760167
   KEGG R04956; MetaNetX MNXR109247

26. (3R)-3-Hydroxypalmitoyl-[acyl-carrier-protein] hydro-lyase, EC 2.3.1.86
   R-3-hydroxypalmitoyl-acyl-carrierprotein- ⇌ H2O + (2E)-Hexadecenoyl-[acp]  (cytosol)
   Genes: NZ_CP042582_1_1697096_1695576 or NZ_CP042582_1_1995473_1993839 or NZ_CP042582_1_2421667_2423262 or NZ_CP042582_1_289610_288066 or NZ_CP042582_1_3287269_3285674 or NZ_CP042582_1_4995552_4996958 or NZ_CP042582_1_5306979_5308640 or NZ_CP042582_1_5761636_5760167
   KEGG R04544; MetaNetX MNXR94881

27. Hexadecanoyl-[acyl-carrier protein]:malonyl-CoA C-acyltransferase(decarboxylating, oxoacyl- and enoyl-reducing), EC 2.3.1.86
   H+ + NADH + (2E)-Hexadecenoyl-[acp] → NAD + hexadecanoyl-acp  (cytosol)
   Genes: NZ_CP042582_1_1697096_1695576 or NZ_CP042582_1_1995473_1993839 or NZ_CP042582_1_2421667_2423262 or NZ_CP042582_1_289610_288066 or NZ_CP042582_1_3287269_3285674 or NZ_CP042582_1_4193535_4194311 or NZ_CP042582_1_4995552_4996958 or NZ_CP042582_1_5306979_5308640 or NZ_CP042582_1_5761636_5760167 or NZ_CP042582_1_972884_972138
   KEGG R04969; MetaNetX MNXR109258

28. Hexadecanoyl-[acyl-carrier protein:malonyl-CoA C-acyltransferase(decarboxylating, oxoacyl- and enoyl-reducing and thioester-hydrolysing), EC 2.3.1.86, 2.3.1.85
   H+ + NADPH + (2E)-Hexadecenoyl-[acp] → NADP + hexadecanoyl-acp  (cytosol)
   Genes: NZ_CP042582_1_1697096_1695576 or NZ_CP042582_1_1995473_1993839 or NZ_CP042582_1_2421667_2423262 or NZ_CP042582_1_289610_288066 or NZ_CP042582_1_3287269_3285674 or NZ_CP042582_1_4193535_4194311 or NZ_CP042582_1_4995552_4996958 or NZ_CP042582_1_5306979_5308640 or NZ_CP042582_1_5761636_5760167
   KEGG R04970; MetaNetX MNXR109259

29. (3R)-3-Hydroxybutanoyl-[acyl-carrier-protein] hydro-lyase, EC 2.3.1.86
   (R)-3-Hydroxyoctanoyl-[acyl-carrier protein] → H2O + (2E)-Octenoyl-[acp]  (cytosol)
   Genes: NZ_CP042582_1_1697096_1695576 or NZ_CP042582_1_1995473_1993839 or NZ_CP042582_1_2421667_2423262 or NZ_CP042582_1_289610_288066 or NZ_CP042582_1_3287269_3285674 or NZ_CP042582_1_4995552_4996958 or NZ_CP042582_1_5306979_5308640 or NZ_CP042582_1_5761636_5760167
   KEGG R04537; MetaNetX MNXR94888

30. Octanoyl-[acyl-carrier protein]:malonyl-CoA C-acyltransferase(decarboxylating, oxoacyl- and enoyl-reducing), EC 2.3.1.86
   H+ + NADH + (2E)-Octenoyl-[acp] → NAD + Octanoyl-ACP  (cytosol)
   Genes: NZ_CP042582_1_1697096_1695576 or NZ_CP042582_1_1995473_1993839 or NZ_CP042582_1_2421667_2423262 or NZ_CP042582_1_289610_288066 or NZ_CP042582_1_3287269_3285674 or NZ_CP042582_1_4193535_4194311 or NZ_CP042582_1_4995552_4996958 or NZ_CP042582_1_5306979_5308640 or NZ_CP042582_1_5761636_5760167 or NZ_CP042582_1_972884_972138
   KEGG R04958; MetaNetX MNXR109249

31. Octanoyl-[acyl-carrier protein]:malonyl-CoA C-acyltransferase(decarboxylating, oxoacyl- and enoyl-reducing and thioester-hydrolysing), EC 2.3.1.86, 2.3.1.85
   H+ + NADPH + (2E)-Octenoyl-[acp] → NADP + Octanoyl-ACP  (cytosol)
   Genes: NZ_CP042582_1_1697096_1695576 or NZ_CP042582_1_1995473_1993839 or NZ_CP042582_1_2421667_2423262 or NZ_CP042582_1_289610_288066 or NZ_CP042582_1_3287269_3285674 or NZ_CP042582_1_4193535_4194311 or NZ_CP042582_1_4995552_4996958 or NZ_CP042582_1_5306979_5308640 or NZ_CP042582_1_5761636_5760167
   KEGG R04959; MetaNetX MNXR109250

32. (3R)-3-Hydroxypalmitoyl-[acyl-carrier-protein] hydro-lyase, EC 2.3.1.86
   HMA ⇌ H2O + (2E)-Tetradecenoyl-[acp]  (cytosol)
   Genes: NZ_CP042582_1_1697096_1695576 or NZ_CP042582_1_1995473_1993839 or NZ_CP042582_1_2421667_2423262 or NZ_CP042582_1_289610_288066 or NZ_CP042582_1_3287269_3285674 or NZ_CP042582_1_4995552_4996958 or NZ_CP042582_1_5306979_5308640 or NZ_CP042582_1_5761636_5760167
   KEGG R04568; MetaNetX MNXR94879

33. Tetradecanoyl-[acyl-carrier protein]:malonyl-CoA C-acyltransferase(decarboxylating, oxoacyl- and enoyl-reducing), EC 2.3.1.86
   H+ + NADH + (2E)-Tetradecenoyl-[acp] → NAD + Myristoyl-ACP  (cytosol)
   Genes: NZ_CP042582_1_1697096_1695576 or NZ_CP042582_1_1995473_1993839 or NZ_CP042582_1_2421667_2423262 or NZ_CP042582_1_289610_288066 or NZ_CP042582_1_3287269_3285674 or NZ_CP042582_1_4193535_4194311 or NZ_CP042582_1_4995552_4996958 or NZ_CP042582_1_5306979_5308640 or NZ_CP042582_1_5761636_5760167 or NZ_CP042582_1_972884_972138
   KEGG R04966; MetaNetX MNXR109255

34. Tetradecanoyl-[acyl-carrier protein]:malonyl-CoA C-acyltransferase(decarboxylating, oxoacyl- and enoyl-reducing and thioester-hydrolysing), EC 2.3.1.86, 2.3.1.85
   H+ + NADPH + (2E)-Tetradecenoyl-[acp] → NADP + Myristoyl-ACP  (cytosol)
   Genes: NZ_CP042582_1_1697096_1695576 or NZ_CP042582_1_1995473_1993839 or NZ_CP042582_1_2421667_2423262 or NZ_CP042582_1_289610_288066 or NZ_CP042582_1_3287269_3285674 or NZ_CP042582_1_4193535_4194311 or NZ_CP042582_1_4995552_4996958 or NZ_CP042582_1_5306979_5308640 or NZ_CP042582_1_5761636_5760167
   KEGG R04967; MetaNetX MNXR109256

35. Dodecanoyl-[acyl-carrier protein]: malonyl-CoA C-acyltransferase(decarboxylating, oxoacyl- and enoyl-reducing and thioester-hydrolysing), EC 2.3.1.86, 2.3.1.85
   H+ + NADPH + (2E)-Dodecenoyl-[acp] → NADP + Dodecanoyl-ACP  (cytosol)
   Genes: NZ_CP042582_1_1697096_1695576 or NZ_CP042582_1_1995473_1993839 or NZ_CP042582_1_2421667_2423262 or NZ_CP042582_1_289610_288066 or NZ_CP042582_1_3287269_3285674 or NZ_CP042582_1_4193535_4194311 or NZ_CP042582_1_4995552_4996958 or NZ_CP042582_1_5306979_5308640 or NZ_CP042582_1_5761636_5760167
   KEGG R04725; MetaNetX MNXR109081

Genes: NZ_CP042582_1_2110113_2111642, NZ_CP042582_1_2123568_2125187, NZ_CP042582_1_4733786_4732839, NZ_CP042582_1_224956_224081, NZ_CP042582_1_1697096_1695576, NZ_CP042582_1_1995473_1993839, NZ_CP042582_1_2421667_2423262, NZ_CP042582_1_289610_288066, NZ_CP042582_1_3287269_3285674, NZ_CP042582_1_4193535_4194311, NZ_CP042582_1_4995552_4996958, NZ_CP042582_1_5306979_5308640, NZ_CP042582_1_5761636_5760167, NZ_CP042582_1_972884_972138, NZ_CP042582_1_3499693_3498959, NZ_CP042582_1_1431683_1432903, NZ_CP042582_1_1912741_1911539, NZ_CP042582_1_3019365_3018400, NZ_CP042582_1_3325721_3324504, NZ_CP042582_1_3498466_3497210